Organism: Zea mays
Source: MapMan bin assignment (PLAZA 5.0)

Genes assigned to this bin (1):
- shbp1 (sedoheptulose bisphosphatase 1)

MapMan bin: Photosynthesis > calvin cycle > sedoheptulose-1,7-bisphosphatase
Identifier: 1.2.8
Parent bin: Photosynthesis > calvin cycle
